EXOC8: predicted functional interactions
Reactome functional interaction network. Organism: Homo sapiens.

EXOC8 has a predicted functional interaction (classifier score) with EXOC6B (0.93), WASHC1 (0.91).